A KEGG organism pathway
Organism: Jatrophihabitans telluris (Prokaryotes > Bacteria > Actinomycetota > Jatrophihabitans)
Derived from the reference map by orthology, which does not show that the pathway is active here.
Only part of this genome's gene assignments is listed here.

[Reaction sequence 1]
(1) 3-Phospho-D-glycerate => 3-Phosphonooxypyruvate. 3-Phospho-D-glycerate + NAD+ <=> 3-Phosphonooxypyruvate + NADH + H+ (R01513, EC 1.1.1.95). Catalysed by D-3-phosphoglycerate dehydrogenase / 2-oxoglutarate reductase: serA (M6D93_19205).
(2) 3-Phosphonooxypyruvate => O-Phospho-L-serine. O-Phospho-L-serine + 2-Oxoglutarate <=> 3-Phosphonooxypyruvate + L-Glutamate (R04173, EC 2.6.1.52). Catalysed by phosphoserine aminotransferase: serC (M6D93_03820).
(3) O-Phospho-L-serine => L-Serine. O-Phospho-L-serine + H2O <=> L-Serine + Orthophosphate (R00582, EC 3.1.3.3). Catalysed by phosphoserine phosphatase: serB (M6D93_14920).

[Reaction sequence 2 (genes listed for only part of it)]
(1) D-Ribulose 5-phosphate + Formaldehyde => D-arabino-Hex-3-ulose 6-phosphate. Reaction R05338.
(2) D-arabino-Hex-3-ulose 6-phosphate => D-Fructose 6-phosphate. Reaction R05339.
(3) D-Fructose 6-phosphate => D-Fructose 1,6-bisphosphate. ATP + D-Fructose 6-phosphate <=> ADP + D-Fructose 1,6-bisphosphate (R00756, EC 2.7.1.11). Catalysed by ATP-dependent phosphofructokinase / diphosphate-dependent phosphofructokinase: M6D93_13060.
(4) D-Fructose 1,6-bisphosphate <=> D-Glyceraldehyde 3-phosphate. D-Fructose 1,6-bisphosphate <=> Glycerone phosphate + D-Glyceraldehyde 3-phosphate (R01068, EC 4.1.2.13). Catalysed by fructose-bisphosphate aldolase, class II: M6D93_18420, fbaA (M6D93_18795).

[Further reactions]
2-Phospho-D-glycerate <=> Phosphoenolpyruvate. 2-Phospho-D-glycerate <=> Phosphoenolpyruvate + H2O (R00658, EC 4.2.1.11). Catalysed by enolase 1/2/3: eno (M6D93_05090).
Phosphoenolpyruvate => Oxaloacetate. Orthophosphate + Oxaloacetate <=> H2O + Phosphoenolpyruvate + CO2 (R00345, EC 4.1.1.31). Catalysed by phosphoenolpyruvate carboxylase: ppc (M6D93_04940).
(2S)-2-Phospholactate => (2S)-Lactyl-2-diphospho-5'-guanosine. (2S)-2-Phospholactate + GTP <=> (2S)-Lactyl-2-diphospho-5'-guanosine + Diphosphate (R09397, EC 2.7.7.68). Catalysed by 2-phospho-L-lactate/phosphoenolpyruvate guanylyltransferase: cofC (M6D93_08120).
(2S)-Lactyl-2-diphospho-5'-guanosine + 7,8-Didemethyl-8-hydroxy-5-deazariboflavin => Coenzyme F420-0. 7,8-Didemethyl-8-hydroxy-5-deazariboflavin + (2S)-Lactyl-2-diphospho-5'-guanosine <=> Coenzyme F420-0 + GMP (R09398, EC 2.7.8.28). Catalysed by LPPG:FO 2-phospho-L-lactate transferase: cofD (M6D93_14715).
D-Fructose 1,6-bisphosphate => D-Fructose 6-phosphate. D-Fructose 1,6-bisphosphate + H2O <=> D-Fructose 6-phosphate + Orthophosphate (R00762, EC 3.1.3.11). Catalysed by fructose-1,6-bisphosphatase II: glpX (M6D93_15860).
Phosphoenolpyruvate => Enolpyruvoyl-2-diphospho-5'-guanosine. Phosphoenolpyruvate + GTP <=> Enolpyruvoyl-2-diphospho-5'-guanosine + Diphosphate (R12646, EC 2.7.7.105). Catalysed by 2-phospho-L-lactate/phosphoenolpyruvate guanylyltransferase: cofC.
Enolpyruvoyl-2-diphospho-5'-guanosine + 7,8-Didemethyl-8-hydroxy-5-deazariboflavin => Dehydro coenzyme F420-0. Enolpyruvoyl-2-diphospho-5'-guanosine + 7,8-Didemethyl-8-hydroxy-5-deazariboflavin <=> GMP + Dehydro coenzyme F420-0 (R12648, EC 2.7.8.28). Catalysed by LPPG:FO 2-phospho-L-lactate transferase: cofD.
Coenzyme F420 => Reduced coenzyme F420. Coenzyme F420 + Hydrogen <=> Reduced coenzyme F420 (R03025, EC 1.12.98.1). Catalysed by coenzyme F420 hydrogenase subunit beta: M6D93_04990.
Methylamine => N-Methyl-L-glutamate. Methylamine + L-Glutamate <=> Ammonia + N-Methyl-L-glutamate (R01586, EC 2.1.1.21). Catalysed by methylamine---glutamate N-methyltransferase subunit B: M6D93_14270.

This pathway is Methane metabolism - Jatrophihabitans telluris.
KEGG pathway jtl00680
Class: Metabolism > Energy metabolism

[Modules complete in this genome]
Serine biosynthesis, glycerate-3P => serine (M00020)
